MapMan bin: Protein homeostasis (part 1 of 2)
Species: Asparagus officinalis
Database: MapMan bin assignment (PLAZA 5.0)
Identifier: 19
Child terms with annotated genes: Protein homeostasis > protein quality control (110); Protein homeostasis > ubiquitin-proteasome system (516); Protein homeostasis > autophagy (54); Protein homeostasis > proteolysis (275); Protein homeostasis > protein repair (2)

Protein homeostasis > protein quality control (110):
- evm.TU.AsparagusV1_08.887.V1.1
- evm.TU.AsparagusV1_08.1535.V1.1
- evm.TU.AsparagusV1_08.1847.V1.1
- evm.TU.AsparagusV1_07.2953.V1.1
- evm.TU.AsparagusV1_08.2563.V1.1
- evm.TU.AsparagusV1_08.82.V1.1
- evm.TU.AsparagusV1_01.3083.V1.1
- evm.TU.AsparagusV1_04.1909.V1.1
- evm.TU.AsparagusV1_01.2517.V1.1
- evm.TU.AsparagusV1_06.790.V1.1
- evm.TU.AsparagusV1_01.2282.V1.1
- evm.TU.AsparagusV1_01.780.V1.1
- evm.TU.AsparagusV1_03.337.V1.1
- evm.TU.AsparagusV1_10.1768.V1.1
- evm.TU.AsparagusV1_08.3042.V1.1
- evm.TU.AsparagusV1_08.636.V1.1
- evm.TU.AsparagusV1_05.1750.V1.1
- evm.TU.AsparagusV1_05.151.V1.1
- evm.TU.AsparagusV1_05.845.V1.1
- evm.TU.AsparagusV1_01.2196.V1.1
- evm.TU.AsparagusV1_06.1850.V1.1
- evm.TU.AsparagusV1_01.802.V1.1
- evm.TU.AsparagusV1_03.952.V1.1
- evm.TU.AsparagusV1_07.1358.V1.1
- evm.TU.AsparagusV1_08.276.V1.1
- evm.TU.AsparagusV1_06.653.V1.1
- evm.TU.AsparagusV1_07.3448.V1.1
- evm.TU.AsparagusV1_07.2604.V1.1
- evm.TU.AsparagusV1_06.746.V1.1
- evm.TU.AsparagusV1_08.3195.V1.1
- evm.TU.AsparagusV1_06.1616.V1.1
- evm.TU.AsparagusV1_07.2528.V1.1
- evm.TU.AsparagusV1_06.596.V1.1
- evm.TU.AsparagusV1_07.449.V1.1
- evm.TU.AsparagusV1_05.486.V1.1
- evm.TU.AsparagusV1_01.2809.V1.1
- evm.TU.AsparagusV1_05.357.V1.1
- evm.TU.AsparagusV1_08.2576.V1.1
- evm.TU.AsparagusV1_01.1910.V1.1
- evm.TU.AsparagusV1_06.1947.V1.1
- evm.TU.AsparagusV1_08.3509.V1.1
- evm.TU.AsparagusV1_05.2114.V1.1
- evm.TU.AsparagusV1_09.396.V1.1
- evm.TU.AsparagusV1_01.581.V1.1
- evm.TU.AsparagusV1_09.1568.V1.1
- evm.TU.AsparagusV1_05.356.V1.1
- evm.TU.AsparagusV1_01.3418.V1.1
- evm.TU.AsparagusV1_05.1131.V1.1
- evm.TU.AsparagusV1_05.1735.V1.1
- evm.TU.AsparagusV1_07.466.V1.1
- evm.TU.AsparagusV1_08.465.V1.1
- evm.TU.AsparagusV1_08.2938.V1.1
- evm.TU.AsparagusV1_04.513.V1.1
- evm.TU.AsparagusV1_04.3028.V1.1
- evm.TU.AsparagusV1_01.375.V1.1
- evm.TU.AsparagusV1_07.162.V1.1
- evm.TU.AsparagusV1_Unassigned.140.V1.1
- evm.TU.AsparagusV1_07.1356.V1.1
- evm.TU.AsparagusV1_01.493.V1.1
- evm.TU.AsparagusV1_09.1542.V1.1
- evm.TU.AsparagusV1_02.529.V1.1
- evm.TU.AsparagusV1_01.1186.V1.1
- evm.TU.AsparagusV1_09.220.V1.1
- evm.TU.AsparagusV1_10.410.V1.1
- evm.TU.AsparagusV1_04.803.V1.1
- evm.TU.AsparagusV1_05.2746.V1.1
- evm.TU.AsparagusV1_09.1143.V1.1
- evm.TU.AsparagusV1_07.1882.V1.1
- evm.TU.AsparagusV1_07.3337.V1.1
- evm.TU.AsparagusV1_07.1700.V1.1
- evm.TU.AsparagusV1_04.3281.V1.1
- evm.TU.AsparagusV1_04.469.V1.1
- evm.TU.AsparagusV1_03.3145.V1.1
- evm.TU.AsparagusV1_03.1366.V1.1
- evm.TU.AsparagusV1_08.3512.V1.1
- evm.TU.AsparagusV1_08.3404.V1.1
- evm.TU.AsparagusV1_03.1560.V1.1
- evm.TU.AsparagusV1_06.544.V1.1
- evm.TU.AsparagusV1_10.1741.V1.1
- evm.TU.AsparagusV1_01.696.V1.1
- evm.TU.AsparagusV1_02.1336.V1.1
- evm.TU.AsparagusV1_08.33.V1.1
- evm.TU.AsparagusV1_07.3376.V1.1
- evm.TU.AsparagusV1_07.3657.V1.1
- evm.TU.AsparagusV1_07.3504.V1.1
- evm.TU.AsparagusV1_09.488.V1.1
- evm.TU.AsparagusV1_01.82.V1.1
- evm.TU.AsparagusV1_07.215.V1.1
- evm.TU.AsparagusV1_09.253.V1.1
- evm.TU.AsparagusV1_02.286.V1.1
- evm.TU.AsparagusV1_04.1622.V1.1
- evm.TU.AsparagusV1_02.1958.V1.1
- evm.TU.AsparagusV1_06.654.V1.1
- evm.TU.AsparagusV1_07.1941.V1.1
- evm.TU.AsparagusV1_01.3242.V1.1
- evm.TU.AsparagusV1_10.1922.V1.1
- evm.TU.AsparagusV1_06.546.V1.1
- evm.TU.AsparagusV1_01.1162.V1.1
- evm.TU.AsparagusV1_01.3084.V1.1
- evm.TU.AsparagusV1_08.123.V1.1
- evm.TU.AsparagusV1_05.1294.V1.1
- evm.TU.AsparagusV1_08.3473.V1.1
- evm.TU.AsparagusV1_02.2177.V1.1
- evm.TU.AsparagusV1_05.1480.V1.1
- evm.TU.AsparagusV1_10.98.V1.1
- evm.TU.AsparagusV1_05.1633.V1.1
- evm.TU.AsparagusV1_04.1224.V1.1
- evm.TU.AsparagusV1_10.1651.V1.1
- evm.TU.AsparagusV1_01.3086.V1.1
- evm.TU.AsparagusV1_08.3584.V1.1

Protein homeostasis > ubiquitin-proteasome system (516):
evm.TU.AsparagusV1_06.102.V1.1, evm.TU.AsparagusV1_04.83.V1.1, evm.TU.AsparagusV1_02.1996.V1.1, evm.TU.AsparagusV1_05.882.V1.1, evm.TU.AsparagusV1_03.2005.V1.1, evm.TU.AsparagusV1_05.528.V1.1, evm.TU.AsparagusV1_04.3256.V1.1, evm.TU.AsparagusV1_04.3293.V1.1, evm.TU.AsparagusV1_08.310.V1.1, evm.TU.AsparagusV1_03.59.V1.1, evm.TU.AsparagusV1_01.2564.V1.1, evm.TU.AsparagusV1_09.957.V1.1, evm.TU.AsparagusV1_07.1626.V1.1, evm.TU.AsparagusV1_01.837.V1.1, evm.TU.AsparagusV1_08.1576.V1.1, evm.TU.AsparagusV1_08.3635.V1.1, evm.TU.AsparagusV1_07.1387.V1.1, evm.TU.AsparagusV1_04.2758.V1.1, evm.TU.AsparagusV1_02.29.V1.1, evm.TU.AsparagusV1_09.267.V1.1, evm.TU.AsparagusV1_10.447.V1.1, evm.TU.AsparagusV1_07.2659.V1.1, evm.TU.AsparagusV1_07.313.V1.1, evm.TU.AsparagusV1_05.102.V1.1, evm.TU.AsparagusV1_08.1324.V1.1,
evm.TU.AsparagusV1_04.1972.V1.1, evm.TU.AsparagusV1_08.3489.V1.1, evm.TU.AsparagusV1_06.1420.V1.1, evm.TU.AsparagusV1_04.1523.V1.1, evm.TU.AsparagusV1_03.1813.V1.1, evm.TU.AsparagusV1_06.1748.V1.1, evm.TU.AsparagusV1_03.86.V1.1, evm.TU.AsparagusV1_02.887.V1.1, evm.TU.AsparagusV1_07.2062.V1.1, evm.TU.AsparagusV1_01.2791.V1.1, evm.TU.AsparagusV1_07.3530.V1.1, evm.TU.AsparagusV1_06.298.V1.1, evm.TU.AsparagusV1_07.3308.V1.1, evm.TU.AsparagusV1_10.923.V1.1, evm.TU.AsparagusV1_06.305.V1.1, evm.TU.AsparagusV1_04.162.V1.1, evm.TU.AsparagusV1_05.2749.V1.1, evm.TU.AsparagusV1_04.2146.V1.1, evm.TU.AsparagusV1_03.3130.V1.1, evm.TU.AsparagusV1_07.1589.V1.1, evm.TU.AsparagusV1_05.3540.V1.1, evm.TU.AsparagusV1_04.710.V1.1, evm.TU.AsparagusV1_01.76.V1.1, evm.TU.AsparagusV1_03.1900.V1.1, evm.TU.AsparagusV1_05.276.V1.1,
evm.TU.AsparagusV1_03.1357.V1.1, evm.TU.AsparagusV1_05.3253.V1.1, evm.TU.AsparagusV1_05.485.V1.1, evm.TU.AsparagusV1_08.2651.V1.1, evm.TU.AsparagusV1_10.1084.V1.1, evm.TU.AsparagusV1_03.1871.V1.1, evm.TU.AsparagusV1_02.920.V1.1, evm.TU.AsparagusV1_07.581.V1.1, evm.TU.AsparagusV1_03.1863.V1.1, evm.TU.AsparagusV1_03.152.V1.1, evm.TU.AsparagusV1_Unassigned.826.V1.1, evm.TU.AsparagusV1_01.504.V1.1, evm.TU.AsparagusV1_03.2719.V1.1, evm.TU.AsparagusV1_01.321.V1.1, evm.TU.AsparagusV1_02.240.V1.1, evm.TU.AsparagusV1_05.3432.V1.1, evm.TU.AsparagusV1_04.3265.V1.1, evm.TU.AsparagusV1_10.135.V1.1, evm.TU.AsparagusV1_03.1022.V1.1, evm.TU.AsparagusV1_05.427.V1.1, evm.TU.AsparagusV1_08.3400.V1.1, evm.TU.AsparagusV1_04.2356.V1.1, evm.TU.AsparagusV1_07.3390.V1.1, evm.TU.AsparagusV1_04.2133.V1.1, evm.TU.AsparagusV1_03.1395.V1.1,
evm.TU.AsparagusV1_02.537.V1.1, evm.TU.AsparagusV1_05.2554.V1.1, evm.TU.AsparagusV1_03.1248.V1.1, evm.TU.AsparagusV1_04.3528.V1.1, evm.TU.AsparagusV1_04.105.V1.1, evm.TU.AsparagusV1_10.1187.V1.1, evm.TU.AsparagusV1_02.1012.V1.1, evm.TU.AsparagusV1_10.82.V1.1, evm.TU.AsparagusV1_05.956.V1.1, evm.TU.AsparagusV1_03.232.V1.1, evm.TU.AsparagusV1_09.513.V1.1, evm.TU.AsparagusV1_05.631.V1.1, evm.TU.AsparagusV1_01.17.V1.1, evm.TU.AsparagusV1_02.713.V1.1, evm.TU.AsparagusV1_05.294.V1.1, evm.TU.AsparagusV1_10.1193.V1.1, evm.TU.AsparagusV1_03.1196.V1.1, evm.TU.AsparagusV1_07.3014.V1.1, evm.TU.AsparagusV1_Unassigned.626.V1.1, evm.TU.AsparagusV1_02.484.V1.1, evm.TU.AsparagusV1_06.175.V1.1, evm.TU.AsparagusV1_01.1204.V1.1, evm.TU.AsparagusV1_03.1883.V1.1, evm.TU.AsparagusV1_09.491.V1.1, evm.TU.AsparagusV1_10.1103.V1.1,
evm.TU.AsparagusV1_10.183.V1.1, evm.TU.AsparagusV1_01.1130.V1.1, evm.TU.AsparagusV1_04.698.V1.1, evm.TU.AsparagusV1_09.5.V1.1, evm.TU.AsparagusV1_07.3018.V1.1, evm.TU.AsparagusV1_02.421.V1.1, evm.TU.AsparagusV1_05.2870.V1.1, evm.TU.AsparagusV1_08.2172.V1.1, evm.TU.AsparagusV1_01.3468.V1.1, evm.TU.AsparagusV1_04.1584.V1.1, evm.TU.AsparagusV1_07.231.V1.1, evm.TU.AsparagusV1_01.3400.V1.1, evm.TU.AsparagusV1_Unassigned.825.V1.1, evm.TU.AsparagusV1_07.1857.V1.1, evm.TU.AsparagusV1_08.117.V1.1, evm.TU.AsparagusV1_05.2851.V1.1, evm.TU.AsparagusV1_07.1724.V1.1, evm.TU.AsparagusV1_06.16.V1.1, evm.TU.AsparagusV1_01.1736.V1.1, evm.TU.AsparagusV1_07.796.V1.1, evm.TU.AsparagusV1_10.361.V1.1, evm.TU.AsparagusV1_08.61.V1.1, evm.TU.AsparagusV1_02.248.V1.1, evm.TU.AsparagusV1_05.1674.V1.1, evm.TU.AsparagusV1_08.2431.V1.1,
evm.TU.AsparagusV1_Unassigned.1133.V1.1, evm.TU.AsparagusV1_04.767.V1.1, evm.TU.AsparagusV1_06.745.V1.1, evm.TU.AsparagusV1_07.2445.V1.1, evm.TU.AsparagusV1_05.3265.V1.1, evm.TU.AsparagusV1_04.3469.V1.1, evm.TU.AsparagusV1_05.2325.V1.1, evm.TU.AsparagusV1_02.1908.V1.1, evm.TU.AsparagusV1_08.3136.V1.1, evm.TU.AsparagusV1_05.2660.V1.1, evm.TU.AsparagusV1_02.264.V1.1, evm.TU.AsparagusV1_09.1425.V1.1, evm.TU.AsparagusV1_02.1416.V1.1, evm.TU.AsparagusV1_07.3266.V1.1, evm.TU.AsparagusV1_10.1208.V1.1, evm.TU.AsparagusV1_07.243.V1.1, evm.TU.AsparagusV1_10.1909.V1.1, evm.TU.AsparagusV1_08.3501.V1.1, evm.TU.AsparagusV1_09.274.V1.1, evm.TU.AsparagusV1_06.294.V1.1, evm.TU.AsparagusV1_05.3528.V1.1, evm.TU.AsparagusV1_04.2131.V1.1, evm.TU.AsparagusV1_05.3139.V1.1, evm.TU.AsparagusV1_05.3170.V1.1, evm.TU.AsparagusV1_08.3013.V1.1,
evm.TU.AsparagusV1_08.1681.V1.1, evm.TU.AsparagusV1_07.2048.V1.1, evm.TU.AsparagusV1_03.1581.V1.1, evm.TU.AsparagusV1_05.3426.V1.1, evm.TU.AsparagusV1_04.984.V1.1, evm.TU.AsparagusV1_Unassigned.16.V1.1, evm.TU.AsparagusV1_08.2635.V1.1, evm.TU.AsparagusV1_01.1802.V1.1, evm.TU.AsparagusV1_08.3210.V1.1, evm.TU.AsparagusV1_09.1049.V1.1, evm.TU.AsparagusV1_06.39.V1.1, evm.TU.AsparagusV1_05.289.V1.1, evm.TU.AsparagusV1_06.494.V1.1, evm.TU.AsparagusV1_05.170.V1.1, evm.TU.AsparagusV1_06.811.V1.1, evm.TU.AsparagusV1_04.643.V1.1, evm.TU.AsparagusV1_10.317.V1.1, evm.TU.AsparagusV1_07.2664.V1.1, evm.TU.AsparagusV1_05.1090.V1.1, evm.TU.AsparagusV1_08.1281.V1.1, evm.TU.AsparagusV1_05.3323.V1.1, evm.TU.AsparagusV1_07.2886.V1.1, evm.TU.AsparagusV1_09.1082.V1.1, evm.TU.AsparagusV1_08.441.V1.1, evm.TU.AsparagusV1_03.474.V1.1,
evm.TU.AsparagusV1_07.3102.V1.1, evm.TU.AsparagusV1_08.107.V1.1, evm.TU.AsparagusV1_04.601.V1.1, evm.TU.AsparagusV1_03.1287.V1.1, evm.TU.AsparagusV1_05.1109.V1.1, evm.TU.AsparagusV1_08.2950.V1.1, evm.TU.AsparagusV1_05.2130.V1.1, evm.TU.AsparagusV1_01.1593.V1.1, evm.TU.AsparagusV1_09.1599.V1.1, evm.TU.AsparagusV1_04.2920.V1.1, evm.TU.AsparagusV1_01.3251.V1.1, evm.TU.AsparagusV1_03.1505.V1.1, evm.TU.AsparagusV1_05.3229.V1.1, evm.TU.AsparagusV1_08.1152.V1.1, evm.TU.AsparagusV1_07.1701.V1.1, evm.TU.AsparagusV1_07.1873.V1.1, evm.TU.AsparagusV1_04.1370.V1.1, evm.TU.AsparagusV1_03.1359.V1.1, evm.TU.AsparagusV1_08.421.V1.1, evm.TU.AsparagusV1_07.3412.V1.1, evm.TU.AsparagusV1_01.876.V1.1, evm.TU.AsparagusV1_07.1809.V1.1, evm.TU.AsparagusV1_01.2924.V1.1, evm.TU.AsparagusV1_10.297.V1.1, evm.TU.AsparagusV1_01.288.V1.1,
evm.TU.AsparagusV1_01.434.V1.1, evm.TU.AsparagusV1_09.1547.V1.1, evm.TU.AsparagusV1_08.1510.V1.1, evm.TU.AsparagusV1_01.2257.V1.1, evm.TU.AsparagusV1_01.3578.V1.1, evm.TU.AsparagusV1_07.1231.V1.1, evm.TU.AsparagusV1_02.158.V1.1, evm.TU.AsparagusV1_10.1594.V1.1, evm.TU.AsparagusV1_06.1934.V1.1, evm.TU.AsparagusV1_08.3127.V1.1, evm.TU.AsparagusV1_05.3441.V1.1, evm.TU.AsparagusV1_02.1965.V1.1, evm.TU.AsparagusV1_08.1165.V1.1, evm.TU.AsparagusV1_05.1986.V1.1, evm.TU.AsparagusV1_08.2756.V1.1, evm.TU.AsparagusV1_08.2589.V1.1, evm.TU.AsparagusV1_02.971.V1.1, evm.TU.AsparagusV1_02.365.V1.1, evm.TU.AsparagusV1_05.2574.V1.1, evm.TU.AsparagusV1_08.2602.V1.1, evm.TU.AsparagusV1_03.322.V1.1, evm.TU.AsparagusV1_10.1334.V1.1, evm.TU.AsparagusV1_05.669.V1.1, evm.TU.AsparagusV1_02.897.V1.1, evm.TU.AsparagusV1_03.3085.V1.1,
evm.TU.AsparagusV1_04.3089.V1.1, evm.TU.AsparagusV1_02.495.V1.1, evm.TU.AsparagusV1_03.806.V1.1, evm.TU.AsparagusV1_08.3247.V1.1, evm.TU.AsparagusV1_02.230.V1.1, evm.TU.AsparagusV1_04.2189.V1.1, evm.TU.AsparagusV1_09.356.V1.1, evm.TU.AsparagusV1_04.2687.V1.1, evm.TU.AsparagusV1_01.706.V1.1, evm.TU.AsparagusV1_08.1408.V1.1, evm.TU.AsparagusV1_09.791.V1.1, evm.TU.AsparagusV1_06.1856.V1.1, evm.TU.AsparagusV1_07.2670.V1.1, evm.TU.AsparagusV1_02.1987.V1.1, evm.TU.AsparagusV1_02.433.V1.1, evm.TU.AsparagusV1_05.1765.V1.1, evm.TU.AsparagusV1_01.134.V1.1, evm.TU.AsparagusV1_01.2010.V1.1, evm.TU.AsparagusV1_04.31.V1.1, evm.TU.AsparagusV1_05.288.V1.1, evm.TU.AsparagusV1_01.1056.V1.1, evm.TU.AsparagusV1_07.195.V1.1, evm.TU.AsparagusV1_06.641.V1.1, evm.TU.AsparagusV1_07.1008.V1.1, evm.TU.AsparagusV1_06.101.V1.1,
evm.TU.AsparagusV1_08.3075.V1.1, evm.TU.AsparagusV1_06.697.V1.1, evm.TU.AsparagusV1_08.3431.V1.1, evm.TU.AsparagusV1_10.236.V1.1, evm.TU.AsparagusV1_05.1652.V1.1, evm.TU.AsparagusV1_01.3513.V1.1, evm.TU.AsparagusV1_Unassigned.526.V1.1, evm.TU.AsparagusV1_07.3320.V1.1, evm.TU.AsparagusV1_08.444.V1.1, evm.TU.AsparagusV1_03.1506.V1.1, evm.TU.AsparagusV1_09.588.V1.1, evm.TU.AsparagusV1_01.174.V1.1, evm.TU.AsparagusV1_07.1569.V1.1, evm.TU.AsparagusV1_04.1462.V1.1, evm.TU.AsparagusV1_06.393.V1.1, evm.TU.AsparagusV1_07.108.V1.1, evm.TU.AsparagusV1_03.676.V1.1, evm.TU.AsparagusV1_08.1628.V1.1, evm.TU.AsparagusV1_03.1701.V1.1, evm.TU.AsparagusV1_07.1373.V1.1, evm.TU.AsparagusV1_05.650.V1.1, evm.TU.AsparagusV1_05.2703.V1.1, evm.TU.AsparagusV1_06.319.V1.1, evm.TU.AsparagusV1_05.1215.V1.1, evm.TU.AsparagusV1_04.745.V1.1,
evm.TU.AsparagusV1_10.1333.V1.1, evm.TU.AsparagusV1_06.447.V1.1, evm.TU.AsparagusV1_04.2529.V1.1, evm.TU.AsparagusV1_03.62.V1.1, evm.TU.AsparagusV1_02.2122.V1.1, evm.TU.AsparagusV1_10.200.V1.1, evm.TU.AsparagusV1_08.688.V1.1, evm.TU.AsparagusV1_08.3049.V1.1, evm.TU.AsparagusV1_04.2413.V1.1, evm.TU.AsparagusV1_07.696.V1.1, evm.TU.AsparagusV1_01.788.V1.1, evm.TU.AsparagusV1_01.502.V1.1, evm.TU.AsparagusV1_03.613.V1.1, evm.TU.AsparagusV1_05.150.V1.1, evm.TU.AsparagusV1_07.2967.V1.1, evm.TU.AsparagusV1_05.1263.V1.1, evm.TU.AsparagusV1_02.590.V1.1, evm.TU.AsparagusV1_08.997.V1.1, evm.TU.AsparagusV1_05.1264.V1.1, evm.TU.AsparagusV1_01.867.V1.1, evm.TU.AsparagusV1_04.1937.V1.1, evm.TU.AsparagusV1_04.746.V1.1, evm.TU.AsparagusV1_02.241.V1.1, evm.TU.AsparagusV1_02.6.V1.1, evm.TU.AsparagusV1_07.194.V1.1,
evm.TU.AsparagusV1_03.1130.V1.1, evm.TU.AsparagusV1_07.2648.V1.1, evm.TU.AsparagusV1_01.178.V1.1, evm.TU.AsparagusV1_03.803.V1.1, evm.TU.AsparagusV1_07.1847.V1.1, evm.TU.AsparagusV1_04.926.V1.1, evm.TU.AsparagusV1_05.2439.V1.1, evm.TU.AsparagusV1_05.2729.V1.1, evm.TU.AsparagusV1_01.2610.V1.1, evm.TU.AsparagusV1_05.3315.V1.1, evm.TU.AsparagusV1_01.702.V1.1, evm.TU.AsparagusV1_02.619.V1.1, evm.TU.AsparagusV1_04.3108.V1.1, evm.TU.AsparagusV1_04.863.V1.1, evm.TU.AsparagusV1_10.1090.V1.1, evm.TU.AsparagusV1_03.1307.V1.1, evm.TU.AsparagusV1_02.1517.V1.1, evm.TU.AsparagusV1_08.401.V1.1, evm.TU.AsparagusV1_05.2723.V1.1, evm.TU.AsparagusV1_06.315.V1.1, evm.TU.AsparagusV1_06.956.V1.1, evm.TU.AsparagusV1_03.2715.V1.1, evm.TU.AsparagusV1_04.2594.V1.1, evm.TU.AsparagusV1_03.3079.V1.1, evm.TU.AsparagusV1_10.90.V1.1,
evm.TU.AsparagusV1_01.3623.V1.1, evm.TU.AsparagusV1_04.163.V1.1, evm.TU.AsparagusV1_05.3530.V1.1, evm.TU.AsparagusV1_04.1775.V1.1, evm.TU.AsparagusV1_01.21.V1.1, evm.TU.AsparagusV1_01.695.V1.1, evm.TU.AsparagusV1_03.333.V1.1, evm.TU.AsparagusV1_04.3073.V1.1, evm.TU.AsparagusV1_03.795.V1.1, evm.TU.AsparagusV1_03.1640.V1.1, evm.TU.AsparagusV1_02.2124.V1.1, evm.TU.AsparagusV1_09.9.V1.1, evm.TU.AsparagusV1_07.837.V1.1, evm.TU.AsparagusV1_08.402.V1.1, evm.TU.AsparagusV1_05.2301.V1.1, evm.TU.AsparagusV1_05.3468.V1.1, evm.TU.AsparagusV1_10.1155.V1.1, evm.TU.AsparagusV1_01.2738.V1.1, evm.TU.AsparagusV1_07.383.V1.1, evm.TU.AsparagusV1_04.3258.V1.1, evm.TU.AsparagusV1_01.836.V1.1, evm.TU.AsparagusV1_07.3204.V1.1, evm.TU.AsparagusV1_08.3230.V1.1, evm.TU.AsparagusV1_02.2146.V1.1, evm.TU.AsparagusV1_03.2175.V1.1,
evm.TU.AsparagusV1_01.1425.V1.1, evm.TU.AsparagusV1_09.988.V1.1, evm.TU.AsparagusV1_04.1697.V1.1, evm.TU.AsparagusV1_Unassigned.341.V1.1, evm.TU.AsparagusV1_04.1922.V1.1, evm.TU.AsparagusV1_05.2393.V1.1, evm.TU.AsparagusV1_05.1416.V1.1, evm.TU.AsparagusV1_06.763.V1.1, evm.TU.AsparagusV1_08.2715.V1.1, evm.TU.AsparagusV1_09.789.V1.1, evm.TU.AsparagusV1_03.3158.V1.1, evm.TU.AsparagusV1_02.491.V1.1, evm.TU.AsparagusV1_05.3189.V1.1, evm.TU.AsparagusV1_09.795.V1.1, evm.TU.AsparagusV1_08.3170.V1.1, evm.TU.AsparagusV1_10.485.V1.1, evm.TU.AsparagusV1_01.372.V1.1, evm.TU.AsparagusV1_04.43.V1.1, evm.TU.AsparagusV1_10.1821.V1.1, evm.TU.AsparagusV1_10.36.V1.1, evm.TU.AsparagusV1_Unassigned.402.V1.1, evm.TU.AsparagusV1_07.129.V1.1, evm.TU.AsparagusV1_08.3177.V1.1, evm.TU.AsparagusV1_05.1805.V1.1, evm.TU.AsparagusV1_06.192.V1.1
